Organism: Aspergillus welwitschiae. Proteins placed by automatic annotation (unreviewed entries).

Sub-pathway: XMP from IMP
Step 1 of 1: IMP dehydrogenase (EC 1.1.1.205). Genes: BDQ94DRAFT_132543 (A0A3F3QJ80)
  IMP + NAD(+) + H2O = XMP + NADH + H(+) [RHEA:11708]

Pathway: XMP biosynthesis via de novo pathway (purine metabolism) in Aspergillus welwitschiae.
